A KEGG organism pathway
Organism: Halobacteriovorax marinus (Prokaryotes > Bacteria > Bdellovibrionota > Halobacteriovorax)
Derived from the reference map by orthology, which does not show that the pathway is active here.

Reaction sequence 1 (genes listed for only part of it)
Step 1: Dimethylallyl diphosphate + Isopentenyl diphosphate => Geranyl diphosphate. Dimethylallyl diphosphate + Isopentenyl diphosphate <=> Diphosphate + Geranyl diphosphate (R01658, EC 2.5.1.1). Catalysed by farnesyl diphosphate synthase: ispA (BMS_1259).
Step 2: Geranyl diphosphate + Isopentenyl diphosphate => trans,trans-Farnesyl diphosphate. Geranyl diphosphate + Isopentenyl diphosphate <=> Diphosphate + trans,trans-Farnesyl diphosphate (R02003, EC 2.5.1.10). Catalysed by farnesyl diphosphate synthase: ispA.
Step 3: trans,trans-Farnesyl diphosphate + Isopentenyl diphosphate => Geranylgeranyl diphosphate. Reaction R02061. No gene is listed for this step.

Reaction sequence 2 (genes listed for only part of it)
Step 1: Acetyl-CoA <=> Acetoacetyl-CoA. 2 Acetyl-CoA <=> CoA + Acetoacetyl-CoA (R00238, EC 2.3.1.16, 2.3.1.9). Catalysed by acetyl-CoA C-acetyltransferase: BMS_1367, BMS_1822, BMS_2765.
Step 2: Acetoacetyl-CoA + Acetyl-CoA => (S)-3-Hydroxy-3-methylglutaryl-CoA. Reaction R01978. No gene is listed for this step.
Step 3: (S)-3-Hydroxy-3-methylglutaryl-CoA => (R)-Mevalonate. Reaction R02082. No gene is listed for this step.
Step 4: (R)-Mevalonate => (R)-5-Phosphomevalonate. ATP + (R)-Mevalonate <=> ADP + (R)-5-Phosphomevalonate (R02245, EC 2.7.1.36). Catalysed by mevalonate kinase: BMS_1480.
Step 5: (R)-5-Phosphomevalonate => (R)-5-Diphosphomevalonate. Reaction R03245. No gene is listed for this step.
Step 6: (R)-5-Diphosphomevalonate => Isopentenyl diphosphate. ATP + (R)-5-Diphosphomevalonate <=> ADP + Orthophosphate + Isopentenyl diphosphate + CO2 (R01121, EC 4.1.1.33). Catalysed by diphosphomevalonate decarboxylase: mvaD (BMS_1479).
Step 7: Isopentenyl diphosphate <=> Dimethylallyl diphosphate (R01123, EC 5.3.3.2). Catalysed by isopentenyl-diphosphate Delta-isomerase: BMS_1476.

Further reactions
* (S)-3-Hydroxy-3-methylglutaryl-CoA <=> (R)-Mevalonate. (R)-Mevalonate + CoA + 2 NAD+ <=> (S)-3-Hydroxy-3-methylglutaryl-CoA + 2 NADH + 2 H+ (R02081, EC 1.1.1.88). Catalysed by hydroxymethylglutaryl-CoA reductase: mvaA (BMS_1477).
* trans,trans-Farnesyl diphosphate => di-trans,poly-cis-Undecaprenyl diphosphate. trans,trans-Farnesyl diphosphate + 8 Isopentenyl diphosphate <=> di-trans,poly-cis-Undecaprenyl diphosphate + 8 Diphosphate (R06447, EC 2.5.1.31). Catalysed by undecaprenyl diphosphate synthase: uppS (BMS_0233).
* S-Farnesyl protein => Protein C-terminal S-farnesyl-L-cysteine. S-Farnesyl protein + H2O <=> Protein C-terminal S-farnesyl-L-cysteine + Peptide (R09845, EC 3.4.24.84). Catalysed by STE24 endopeptidase: BMS_2595.

This pathway is Terpenoid backbone biosynthesis - Halobacteriovorax marinus.
KEGG pathway bmx00900
Class: Metabolism > Metabolism of terpenoids and polyketides

Modules complete in this genome
* C10-C20 isoprenoid biosynthesis, bacteria (M00364)
